Fatty acid reduction for biolumincescence in Xenorhabdus poinarii G6

Class: Lipid metabolism. Proteins placed by automatic annotation (unreviewed entries).

Member: long-chain-fatty-acyl-CoA reductase (EC 1.2.1.50). Genes: XPG1_0066 (A0A068QYL5)
  a long-chain fatty aldehyde + NADP(+) + CoA = a long-chain fatty acyl-CoA + NADPH + H(+) [RHEA:15437]
